N-acetylneuraminate metabolism in Varanus komodoensis

Class: Amino-sugar metabolism. Proteins placed by automatic annotation (unreviewed entries).

Member: N-acylneuraminate cytidylyltransferase (EC 2.7.7.43). Genes: CMAS (A0A8D2LCZ6)
  an N-acylneuraminate + CTP = a CMP-N-acyl-beta-neuraminate + diphosphate [RHEA:11344]
Member: CMP-N-acetylneuraminate monooxygenase (EC 1.14.18.2). Genes: ENSVKKG00000006615.1 (A0A8D2J8Y5)
  CMP-N-acetyl-beta-neuraminate + 2 Fe(II)-[cytochrome b5] + O2 + 2 H(+) = CMP-N-glycoloyl-beta-neuraminate + 2 Fe(III)-[cytochrome b5] + H2O [RHEA:16145]
